Organism: Carica papaya
Source: MapMan bin assignment (PLAZA 5.0)

Genes assigned to this bin (1):
- Cpa.g.sc10.151

MapMan bin: Lipid metabolism > lipid degradation > glycerol metabolism > glycerol kinase
Identifier: 5.7.4.2
Parent bin: Lipid metabolism > lipid degradation > glycerol metabolism
